Organism: Mus musculus

Inferred computationally, by protein orthology, from the curated human pathway; names of forms and residue numbers follow that pathway's proteins.

Steps, following the curated links (steps without a link are placed after those that make their inputs):

Step 1. Liganded Gi-activating GPCRs bind inactive heterotrimeric G-protein Gi
Reaction: Ligand:GPCR complexes that activate Gi + Heterotrimeric G-protein Gi (inactive) -> Ligand:GPCR complexes that activate Gi:Heterotrimeric G-protein Gi (inactive)
Compartment: plasma membrane
Where:
  Ligand:GPCR complexes that activate Gi = any of C3AR1:C3a, AGTR2:AGT(25-32), APLNR:Apelin peptides, Bradykinin receptor:Bradykinin, C5AR1:C5a, GPER1:ESTG, Neuropeptides B/W receptor:neuropeptides B/W, Nociceptin receptor:Nociceptin, Opioid receptor:opioid ligand, CCR3,4,5:CCL5(24-91), CCR10:CCL27,28, CCR6:CCL20, CCR7:CCL19,21, CCR9:CCL25, CXCR1:CXCR1 ligands, CXCR2:CXCR2 ligands, CXCR3:CXCR3 ligands, CXCR4,7:CXCL12, CXCR5:CXCL13, CXCR6:CXCL16, Somatostatin receptor:somatostatin, HTR1B,D,E,F,HTR5A:5HT, HRH4:Hist, DRD3,4:DA, ADRA2A,B,C:ADR,NAd, CHRM2,CHRM4:AcCho, P2RY4:UTP, P2RY12:ADP, P2RY13:ADP, P2RY14:UDP-Glc, ADORA1,3:Ade-Rib, CNRs:Cannabinoids, CASR:Ca2+, GALR1-3:GAL, GPR17:Cysteinyl leukotrienes, PTGDR2:PGD2, LPAR1,2,3,5:LPA, Melatonin receptors:melatonin, Neuropeptide Y receptors:NPY receptor ligands, PTGER3:PGE2, S1PR2-5:S1P, FPR2:FPR2 ligands, FPR1:FMLP, FPR3:FPR3 ligands, RXFP3:Relaxin-3, RXFP4:RXFP4 ligands, GPR18:NAGLY, MCHR1,MCHR2:PMCH(147-165), NMUR2:NMS, NMUR1,NMUR2:NMU, Group II and III metabotropic gutamate receptors:Glu, TAS2Rs:Bitter-tasting compounds, SUCNR1:SUCCA, OXGR1:2OG, HCAR1:LACT, HCAR2:HCAR2 ligands, HCAR3:HCAR3 ligands, CX3CR1:CX3CL1, CCL13:CCL2,CCR3, CCR8:CCL1, CCL4,(CCL4L):CCR5,CCR1, GPR183:7alpha,25-dihydroxycholesterol, GPR37:PSAP fragments, GPR37L1:Prosaposin fragments, GPR31:12(S)-HETE, GABBR1:GABBR2:GABA, TAS1R1:TAS1R3:L-Glu, TAS1R2:TAS1R3:Sweet taste compounds
  C3AR1:C3a = complex of C3(672-748), C3AR1
  AGTR2:AGT(25-32) = complex of AGT(25-32), AGTR2
  APLNR:Apelin peptides = complex of APLNR, APLN(65-77)
  Bradykinin receptor:Bradykinin = complex of Kng2(381-389), BDKRB1,BDKRB2
  BDKRB1,BDKRB2 = any of BDKRB1, BDKRB2
  C5AR1:C5a = complex of C5AR1, C5 (Hc)(678-751)
  GPER1:ESTG = complex of ESTG, GPER1
  ESTG = estrogen
  Neuropeptides B/W receptor:neuropeptides B/W = complex of NPBWR1, Neuropeptides B/W
  Neuropeptides B/W = any of NPB(25-48), NPW(33-55)
  Nociceptin receptor:Nociceptin = complex of OPRL1, PNOC(130-146)
  Opioid receptor:opioid ligand = complex of Opioid receptors, Opioid ligands
  Opioid receptors = any of OPRD1, OPRM1, Oprk1
  Opioid ligands = any of POMC(237-267), PDYN(207-238), PENK(230-234)
  CCR3,4,5:CCL5(24-91) = complex of CCR3,4,5, CCL5(24-91)
  CCR3,4,5 = any of CCR3, CCR4, CCR5
  CCR10:CCL27,28 = complex of CCL27,28, CCR10
  CCL27,28 = any of CCL27 (Ccl27a), CCL28
  CCR6:CCL20 = complex of CCL20(27-96), CCR6
  CCR7:CCL19,21 = complex of CCR7, CCL19,21
  CCL19,21 = any of CCL19, Homologues of CCL21
  Homologues of CCL21 = any of Ccl21a, Ccl21b
  CCR9:CCL25 = complex of CCR9, CCL25
  CXCR1:CXCR1 ligands = complex of Cxcl5, CXCR1
  CXCR2:CXCR2 ligands = complex of CXCR2 ligands, CXCR2
  CXCR2 ligands = any of Cxcl5, CXCL1(35-107), Homologues of CXCL2(35-107), CXCL4 homotetramer, PPBP(35-128)
  Homologues of CXCL2(35-107) = any of CXCL2(35-107), CXCL1(35-107), Cxcl3
  CXCL4 homotetramer = complex of 4 PF4(48-101) (Pf4)
  CXCR3:CXCR3 ligands = complex of CXCR3, CXCR3 ligands
  CXCR3 ligands = any of CXCL9, CXCL10(22-98), CXCL11
  CXCR4,7:CXCL12 = complex of CXCR4,7, CXCL12(22-93) (Cxcl12)
  CXCR4,7 = any of Ackr3, CXCR4
  CXCR5:CXCL13 = complex of CXCR5, CXCL13
  CXCR6:CXCL16 = complex of CXCR6, CXCL16
  Somatostatin receptor:somatostatin = complex of Somatostatin receptors, Somatostatin, cortistatin
  Somatostatin receptors = any of SSTR1, SSTR2, SSTR3, SSTR4, SSTR5
  Somatostatin, cortistatin = any of Somatostatin, CORT(89-105)
  Somatostatin = any of Sst(103-116), Sst(89-116)
  HTR1B,D,E,F,HTR5A:5HT = complex of 5HT, HTR1B,D,E,F,HTR5A
  5HT = serotonin(1+)
  HTR1B,D,E,F,HTR5A = any of HTR1B, HTR1D, HTR1F, HTR5A
  HRH4:Hist = complex of HRH4, Hist
  Hist = histaminium
  DRD3,4:DA = complex of DRD3,4, DA
  DRD3,4 = any of DRD3, DRD4
  DA = dopaminium(1+)
  ADRA2A,B,C:ADR,NAd = complex of ADRA2A,B,C, ADR, NAd
  ADRA2A,B,C = any of ADRA2A, ADRA2B, ADRA2C
  ADR, NAd = any of ADR, NAd
  ADR = (R)-adrenaline(1+)
  NAd = (R)-noradrenaline(1+)
  CHRM2,CHRM4:AcCho = complex of CHRM2,CHRM4, AcCho
  CHRM2,CHRM4 = any of CHRM2, CHRM4
  AcCho = acetylcholine
  P2RY4:UTP = complex of UTP, P2RY4
  P2RY12:ADP = complex of ADP, P2ry12
  P2RY13:ADP = complex of P2ry13, ADP
  P2RY14:UDP-Glc = complex of P2ry14, UDP-Glc
  UDP-Glc = UDP-alpha-D-glucose(2-)
  ADORA1,3:Ade-Rib = complex of Ade-Rib, ADORA1,3
  Ade-Rib = adenosine
  ADORA1,3 = any of ADORA3, ADORA1
  CNRs:Cannabinoids = complex of Cannabinoids, CNRs
  Cannabinoids = any of AEA, 2AG
  AEA = anandamide
  2AG = 2-arachidonoylglycerol
  CNRs = any of CNR1, CNR2, GPR55
  CASR:Ca2+ = complex of CASR, Ca2+
  GALR1-3:GAL = complex of GAL, GALR1-3
  GALR1-3 = any of GALR1, GALR2, GALR3
  GPR17:Cysteinyl leukotrienes = complex of GPR17, LTC4,LTD4,LTE4
  LTC4,LTD4,LTE4 = any of LTC4, LTD4, LTE4
  LTC4 = leukotriene C4(2-)
  LTD4 = leukotriene D4(1-)
  LTE4 = leukotriene E4(1-)
  PTGDR2:PGD2 = complex of PTGDR2, PGD2
  PGD2 = prostaglandin D2(1-)
  LPAR1,2,3,5:LPA = complex of LPAR1,2,3,5, LPA
  LPAR1,2,3,5 = any of LPAR1, LPAR2, LPAR3, LPAR5
  LPA = 1-octadec-9-enoylglycero-3-phosphate
  Melatonin receptors:melatonin = complex of MLT, Melatonin receptors
  MLT = melatonin
  Melatonin receptors = any of MTNR1A, MTNR1B
  Neuropeptide Y receptors:NPY receptor ligands = complex of NPY receptor ligands, Neuropeptide Y receptors
  NPY receptor ligands = any of NPY, PPY(30-65), PYY(29-64)
  Neuropeptide Y receptors = any of NPY1R, NPY2R, Npy4r, NPY5R
  PTGER3:PGE2 = complex of PTGER3, PGE2
  PGE2 = prostaglandin E2(1-)
  S1PR2-5:S1P = complex of C18-S1P, S1PR2-5
  C18-S1P = sphingosine 1-phosphate(1-)
  S1PR2-5 = any of S1PR2, S1PR3, S1PR4, S1PR5
  FPR2:FPR2 ligands = complex of FPR2 ligands, FPR2
  FPR2 ligands = any of LXA4, ANXA1, Homologues of CCL23-2, APP(672-713) (App)
  LXA4 = lipoxin A4(1-)
  Homologues of CCL23-2 = any of Ccl6, Ccl9
  FPR1:FMLP = complex of FMLP, FPR1
  FMLP = N-formyl-L-methionyl-L-leucyl-L-phenylalanine
  FPR3:FPR3 ligands = complex of FPR3 ligands, Homologues of FPR3
  FPR3 ligands = any of ANXA1, HEBP1
  Homologues of FPR3 = any of Fpr-rs4, FPR3, FPR3 (Fpr2), Fpr-rs3, Fpr-rs6, Fpr-rs7
  RXFP3:Relaxin-3 = complex of RXFP3, Relaxin-3
  Relaxin-3 = complex of RLN3(26-52), RLN3(119-142)
  RXFP4:RXFP4 ligands = complex of RXFP4 ligands, RXFP4
  RXFP4 ligands = any of Insulin-like peptide 5, Relaxin-3
  Insulin-like peptide 5 = complex of INSL5(115-135), INSL5(23-46)
  GPR18:NAGLY = complex of GPR18, NAGLY
  NAGLY = N-arachidonoylglycine
  MCHR1,MCHR2:PMCH(147-165) = complex of MCHR1, PMCH(147-165)
  NMUR2:NMS = complex of NMS, NMUR2
  NMUR1,NMUR2:NMU = complex of NMUR1,NMUR2, NMU
  NMUR1,NMUR2 = any of NMUR1, NMUR2
  Group II and III metabotropic gutamate receptors:Glu = complex of L-Glu, GRM2,GRM3,GRM4,GRM6,GRM7,GRM8
  L-Glu = L-glutamate(1-)
  GRM2,GRM3,GRM4,GRM6,GRM7,GRM8 = any of GRM2, GRM3, GRM4, GRM6, GRM7, GRM8
  TAS2Rs:Bitter-tasting compounds = complex of TAS2Rs, Bitter-tasting compounds
  TAS2Rs = any of Tas2r119, Homologues of TAS2R10, Tas2r13 (Tas2r121), Tas2r140, Tas2r16 (Tas2r118), Homologues of TAS2R19, Tas2r120(1-309), TAS2R3 (Tas2r137), Homologues of TAS2R30, Homologues of TAS2R31, Tas2r38 (Tas2r138), Tas2r39 (Tas2r139), TAS2R4 (Tas2r108), Tas2r40 (Tas2r144), Tas2r41 (Tas2r126), Tas2r131, Tas2r135, TAS2R7 (Tas2r130)
  Homologues of TAS2R10 = any of Tas2r107, Tas2r105
  Homologues of TAS2R19 = any of Tas2r120(1-299), Tas2r136(1-299)
  Homologues of TAS2R30 = any of Tas2r120(1-319), Tas2r136(1-319)
  Homologues of TAS2R31 = any of Tas2r120(1-309), Tas2r136(1-309)
  Bitter-tasting compounds = any of Absynthin, Aloin, AITC, Amarogentin, Amygdalin, Andrographolide, Arborescin, Arbutin, Arglabin, Aristolochic acid, Artemorin, Brucine, Camphor, Caffeine, Cascarillin, Chloramphenicol, Cnicin, Colchicine, coumarin, Crispolide, Cucurbitacin B, Cucurbitacin E, Erythromycin, Ethylpyrazine, Falcarindiol, Grosshemin, Helicin, cis-isohumulone, Limonin, Noscapine, Papaverine, Parthenolide, Picrotoxinin, Phenethyl isothiocyanate, Quassin, Quinine, Salicin, Sinigrin, Strychnine, Tatridin B, Thiamine, Alpha-thujone, Yohimbine
  Absynthin = absinthin
  AITC = allyl isothiocyanate
  Arbutin = hydroquinone O-beta-D-glucopyranoside
  Aristolochic acid = aristolochic acid A
  Thiamine = vitamin B1
  SUCNR1:SUCCA = complex of SUCCA, SUCNR1
  SUCCA = succinate(2-)
  OXGR1:2OG = complex of 2OG, OXGR1
  2OG = 2-oxoglutarate(2-)
  HCAR1:LACT = complex of LACT, HCAR1
  LACT = (S)-lactic acid
  HCAR2:HCAR2 ligands = complex of HCAR2 ligands, HCAR2
  HCAR2 ligands = any of 3-hydroxybutyric acid, NCA
  NCA = nicotinate
  HCAR3:HCAR3 ligands = complex of Hcar2, HCAR3 ligands
  HCAR3 ligands = any of 3-hydroxyoctanoic acid, NCA
  CX3CR1:CX3CL1 = complex of Cx3cl1, CX3CR1
  CCL13:CCL2,CCR3 = complex of Ccl11, CCR3
  CCR8:CCL1 = complex of CCL1, CCR8
  CCL4,(CCL4L):CCR5,CCR1 = complex of CCL4(24-92), CCR5, CCR1
  CCR5, CCR1 = any of CCR1, CCR5
  GPR183:7alpha,25-dihydroxycholesterol = complex of 7a,25-OHC, GPR183
  7a,25-OHC = 7alpha,25-dihydroxycholesterol
  GPR37:PSAP fragments = complex of GPR37, PSAP(326-340)
  GPR37L1:Prosaposin fragments = complex of Gpr37l1, PSAP(326-340)
  GPR31:12(S)-HETE = complex of 12(S)-HETE, GPR31 (Gpr31b)
  GABBR1:GABBR2:GABA = complex of GABBR1:GABBR2, GABA
  GABBR1:GABBR2 = complex of GABBR2, GABBR1
  GABA = gamma-aminobutyric acid zwitterion
  TAS1R1:TAS1R3:L-Glu = complex of TAS1R1:TAS1R3, L-Glu
  TAS1R1:TAS1R3 = complex of TAS1R3, TAS1R1
  TAS1R2:TAS1R3:Sweet taste compounds = complex of Sweet taste compounds, TAS1R2:TAS1R3
  Sweet taste compounds = any of D-Trp, Suc, aspartame, SACC, sodium cyclamate, Glc, Fru, Mal
  D-Trp = D-tryptophan
  Suc = sucrose
  aspartame = aspartame zwitterion
  SACC = saccharin
  sodium cyclamate = Cyclamate
  Glc = D-glucopyranose
  Fru = D-fructose
  Mal = maltose
  TAS1R2:TAS1R3 = complex of TAS1R2, TAS1R3
  Heterotrimeric G-protein Gi (inactive) = complex of G-protein beta-gamma complex, G-protein alpha (i):GDP
  G-protein beta-gamma complex = complex of GNB, G-protein gamma subunit
  GNB = any of Gnb1, Gnb2, Gnb3, Gnb4, Gnb5
  G-protein gamma subunit = any of Gng2, GNG3, GNG4, GNG5, GNG7, GNG8, GNGT2, GNG10, GNG11, GNG12, Gng13, GNGT1
  G-protein alpha (i):GDP = complex of G alpha (i), GDP
  G alpha (i) = any of Gnai3, Gnai1, Gnai2, GNAT3
  Ligand:GPCR complexes that activate Gi:Heterotrimeric G-protein Gi (inactive) = complex of Ligand:GPCR complexes that activate Gi, Heterotrimeric G-protein Gi (inactive)
References, PMID: 2834384, 10644457
Follows, from another pathway: P2RY12 binds ADP; C3a receptor binds anaphylatoxin C3a; C5a receptor binds C5a anaphylatoxin; GABAB heterodimeric receptor binds GABA; AGT(25-32) binds to AGTR1; AGT(25-32) binds to AGTR2; Apelin receptor binds to apelin; Bradykinin receptors B1 and B2 bind to bradykinin; G protein-coupled estrogen receptor 1 binds estrogen non-classically; GPCR neuropeptide receptor binds neuropeptides B and W; Nociceptin receptor binds to nociceptin; Opioid receptors bind opioid peptides; Receptor CCR10 binds CCL27 and 28 ligands; Receptor CCR6 binds CCL20 ligand; Receptor CCR7 binds CCL19 and 21 ligands; Receptor CCR9 binds CCL25 ligand; CX3CR1 binds CX3CL1; Receptor CXCR1 binds CXCL6 and CXCL8 ligands; Receptor CXCR2 binds ligands CXCL1 to 7; Receptor CXCR3 binds ligands CXCL9 to 11; Receptors CXCR4 and 7 bind CXCL12 ligand; CXCR5 binds CXCL13; Receptor CXCR6 binds CXCL16 ligand; Receptors CCR3, 4 and 5 bind CCL5 ligand; CCR8 binds CCL1; CCR2, CCR3 bind CCL13; Somatostatin receptors bind somatostatin and cortistatin; FPR is a receptor for formyl peptides; FPR2 binds FPR2 ligands; FPRL2 receptor binds a wide range of ligands; Relaxin 3 receptor 1 binds relaxin 3; Relaxin 3 receptor 2 binds relaxin 3 and INSL5; Melanin-concentrating hormone receptors bind MCH; Neuromedin-U receptors bind neuromedins U, S; NMUR2 binds neuromedin-S; GPR37 binds prosaptide; GPR37L binds prosaposin; CHRM2,4 bind acetylcholine; D2D3,4 bind to DA; HRH4 binds Hist; HTR1 and 5A receptors can bind serotonin; P2Y4 receptor can bind to UTP; P2Y13 binds ADP; P2Y14 receptor can bind to UDP-glucose; A1 and A3 receptors bind adenosine; HCAR2 binds HCAR2 ligands; HCAR1 binds LACT; HCAR3 binds HCAR3 ligands; Cannabinoid receptors can bind cannabinoids; GPR31 is a receptor for 12(S)-HETE; N-arachidonyl glycine receptor GPR18 binds N-arachidonyl glycine; OXGR1 binds 2OG; SUCNR1 binds SUCCA; GPR183 binds 7alpha,25-dihydroxycholesterol; CASR binds Ca2+; T1R1/T1R3 dimer is the umami taste receptor; T1R2/T1R3 dimer is a sweet taste receptor; T2Rs bind bitter-tasting compounds
Followed by: step 2

Step 2. Liganded Gi-activating GPCR acts as a GEF for Gi
Reaction: GTP [cytosol] + Ligand:GPCR complexes that activate Gi:Heterotrimeric G-protein Gi (inactive) [plasma membrane] -> Ligand:GPCR complexes that activate Gi:Heterotrimeric G-protein Gi (active) [plasma membrane] + GDP [cytosol]
Catalyst: Ligand:GPCR complexes that activate Gi:Heterotrimeric G-protein Gi (inactive) [plasma membrane], guanyl-nucleotide exchange factor activity
Negative regulators: GPSM1, GPSM3,(GPSM2, PCP2) [cytosol]
Where:
  Ligand:GPCR complexes that activate Gi:Heterotrimeric G-protein Gi (active) = complex of Ligand:GPCR complexes that activate Gi, Heterotrimeric G-protein Gi (active)
  Heterotrimeric G-protein Gi (active) = complex of G alpha (i): GTP, G-protein beta-gamma complex
  G alpha (i): GTP = complex of G alpha (i), GTP
  GPSM1, GPSM3,(GPSM2, PCP2) = any of GPSM1, GPSM3, GPSM2, PCP2
References, PMID: 15096500, 8015379, 9032437, 2748346, 3113327, 2834384, 3086311, 11024022, 12860983, 8973305, 10471929, 10969064, 24302560, 18434541, 2534964, 10559191
Followed by: step 3
Leads on, in another pathway, to: G alpha (13) activates Rho guanine nucleotide exchange factor 1 (p115-RhoGEF); G alpha (z) inhibits adenylate cyclase; G alpha (12/13) auto-inactivates by hydrolysing GTP to GDP; LARG activation by G alpha 12/13

Step 3. The Ligand:GPCR:Gi complex dissociates
Reaction: Ligand:GPCR complexes that activate Gi:Heterotrimeric G-protein Gi (active) -> Ligand:GPCR complexes that activate Gi + G alpha (i): GTP + G-protein beta-gamma complex
Compartment: plasma membrane
References, PMID: 18577758, 8736705
Followed by: step 4
Leads on, in another pathway, to: PAK1:ARHGEF6 complex binds G-protein beta-gamma complex; G beta-gamma complex and PIP3 recruit BTK to membrane; Gbeta:gamma recruits PI3K gamma; Gbeta:gamma activation of PLC beta

Step 4. Active G alpha (i)–i1/i2/i3 binds RGS proteins
Reaction: G alpha (i): GTP + RGS1,3,4,5,6,7,8,9,10,11,12,13,14,16,17,18,19,20,21 -> G alpha (i):GTP:RGS
Compartment: plasma membrane
Where:
  RGS1,3,4,5,6,7,8,9,10,11,12,13,14,16,17,18,19,20,21 = any of RGS11, RGS12, RGS14, RGS20, RGS6, RGS7, RGS8, Rgs9, RGS1, RGS13, RGS16, RGS17, RGS18, RGS19, RGS21, RGS3, RGS4, RGS5
  G alpha (i):GTP:RGS = complex of G alpha (i): GTP, RGS1,3,4,5,6,7,8,9,10,11,12,13,14,16,17,18,19,20,21
References, PMID: 12120503, 18434541
Followed by: step 5

Step 5. G alpha (i)–i1/i2/i3 in G (i):RGS complex is inactivated
Reaction: G alpha (i):GTP:RGS [plasma membrane] -> G alpha (i):GDP:RGS [plasma membrane] + Pi [cytosol]
Catalyst: G alpha (i):GTP:RGS [plasma membrane], GTPase activity (active unit: RGS1,3,4,5,6,7,8,9,10,11,12,13,14,16,17,18,19,20,21) (EC 3.6.5.-)
Where:
  G alpha (i):GDP:RGS = complex of G alpha (i), GDP, RGS1,3,4,5,6,7,8,9,10,11,12,13,14,16,17,18,19,20,21
References, PMID: 12120503, 18434541
Followed by: step 6

Step 6. G alpha (i):RGS dissociates to inactive G alpha (i)–i1/i2/i3
Reaction: G alpha (i):GDP:RGS -> RGS1,3,4,5,6,7,8,9,10,11,12,13,14,16,17,18,19,20,21 + G-protein alpha (i):GDP
Compartment: plasma membrane
References, PMID: 12120503, 18434541

Step 7. Opsins binds G alpha-t
Reaction: Opsins:photon [photoreceptor disc membrane] + G-alpha(t)-GDP:G-beta-gamma [plasma membrane] -> G-alpha(t):GDP:G-beta-gamma:Opsins [plasma membrane]
Catalyst: Opsins:photon [photoreceptor disc membrane], guanyl-nucleotide exchange factor activity
Where:
  Opsins:photon = complex of Light-sensing opsins, Photon
  Light-sensing opsins = any of RHO, Opn1mw, OPN1SW, OPN3, OPN5, RGR, RRH
  G-alpha(t)-GDP:G-beta-gamma = complex of G-protein beta-gamma complex, G-alpha(t)-GDP
  G-alpha(t)-GDP = complex of GDP, G-protein alpha (t) subunit
  G-protein alpha (t) subunit = any of GNAT1(2-350), Gnat2
  G-alpha(t):GDP:G-beta-gamma:Opsins = complex of Opsins:photon, G-alpha(t)-GDP:G-beta-gamma
References, PMID: 16634148, 2534964, 8406495
Follows, from another pathway: Light stimulates opsin receptors
Followed by: step 8

Step 8. Opsins act as GEFs for G alpha-t
Reaction: G-alpha(t):GDP:G-beta-gamma:Opsins [plasma membrane] + GTP [cytosol] -> G-alpha(t):GTP:G-beta-gamma:Opsins [plasma membrane] + GDP [cytosol]
Catalyst: Opsins:photon [photoreceptor disc membrane], guanyl-nucleotide exchange factor activity
Where:
  G-alpha(t):GTP:G-beta-gamma:Opsins = complex of Opsins:photon, G-alpha(t)-GTP:G-beta-gamma
  G-alpha(t)-GTP:G-beta-gamma = complex of G-alpha(t)-GTP, G-protein beta-gamma complex
  G-alpha(t)-GTP = complex of GTP, G-protein alpha (t) subunit
References, PMID: 16634148, 2534964, 8406495
Followed by: step 9

Step 9. G-alpha(t):G-beta-gamma:Opsins complex dissociates to active G-alpha(t)
Reaction: G-alpha(t):GTP:G-beta-gamma:Opsins [plasma membrane] -> Opsins:photon [photoreceptor disc membrane] + G-alpha(t)-GTP [plasma membrane] + G-protein beta-gamma complex [plasma membrane]
Catalyst: Opsins:photon [photoreceptor disc membrane], guanyl-nucleotide exchange factor activity
References, PMID: 16634148, 2534964, 8406495

Step 10. Inactive G alpha (i) reassociates with G beta:gamma
Reaction: G-protein beta-gamma complex + G-protein alpha (i):GDP -> Heterotrimeric G-protein Gi (inactive)
Compartment: plasma membrane
References, PMID: 15951850, 16923326
Follows, from another pathway: PDCL promotes formation of G-beta:G-gamma heterodimers

Step 11. G protein alpha (i)-SRC complex catalyzes SRC to p-Y419-SRC
Reaction: ATP [cytosol] + G alpha (i):GTP:SRC-1 [plasma membrane] -> G protein alpha (i):GTP:p-Y419-SRC [plasma membrane] + ADP [cytosol]
Catalyst: G alpha (i):GTP:SRC-1 [plasma membrane], protein tyrosine kinase activity (active unit: G alpha (i): GTP) (EC 2.7.10.2)
Where:
  G alpha (i):GTP:SRC-1 = complex of SRC, G alpha (i): GTP
  G protein alpha (i):GTP:p-Y419-SRC = complex of p-Y419-SRC (Src)(1-536) {O4'-phospho-L-tyrosine at 417}, G alpha (i): GTP
References, PMID: 11007482
Followed by: step 12

Step 12. G protein alpha (i)-SRC complex dissociates to G protein alpha (i) and Active SRC
Reaction: G protein alpha (i):GTP:p-Y419-SRC [plasma membrane] -> p-Y419-SRC (Src)(1-536) {O4'-phospho-L-tyrosine at 417} [cytosol] + G alpha (i): GTP [plasma membrane]
References, PMID: 11007482

Participating genes (sub-pathways included) (278): Ackr3, Adcy1, Adcy2, Adcy3, Adcy4, Adcy5, Adcy6, Adcy7, Adcy8, Adcy9, Adora1, Adora3, Adra2a, Adra2b, Adra2c, Agt, Agtr2, Anxa1, Apln, Aplnr, App, Bdkrb1, Bdkrb2, C3, C3ar1, C5ar1, Calm1, Camk4, Camkk1, Camkk2, Casr, Ccl1, Ccl11, Ccl19, Ccl20, Ccl21a, Ccl21b, Ccl25, Ccl27a, Ccl28, Ccl4, Ccl5, Ccl6, Ccl9, Ccr1, Ccr10, Ccr3, Ccr4, Ccr5, Ccr6, Ccr7, Ccr8, Ccr9, Cdk5, Chrm2, Chrm4, Cnr1, Cnr2, Cort, Cx3cl1, Cx3cr1, Cxcl1, Cxcl10, Cxcl11, Cxcl12, Cxcl13, Cxcl16, Cxcl2, Cxcl3, Cxcl5, Cxcl9, Cxcr1, Cxcr2, Cxcr3, Cxcr4, Cxcr5, Cxcr6, Drd3, Drd4, Fpr-rs3, Fpr-rs4, Fpr-rs6, Fpr-rs7, Fpr1, Fpr2, Fpr3, Gabbr1, Gabbr2, Gal, Galr1, Galr2, Galr3, Gna11, Gna14, Gnai1, Gnai2, Gnai3, Gnal, Gnaq, Gnat1, Gnat2, Gnat3, Gnb1, Gnb2, Gnb3, Gnb4, Gnb5, Gng10, Gng11, Gng12, Gng13, Gng2, Gng3, Gng4, Gng5, Gng7, Gng8, Gngt1, Gngt2, Gper1, Gpr17, Gpr18, Gpr183, Gpr31b, Gpr37, Gpr37l1, Gpr55, Gpsm1, Gpsm2, Gpsm3, Grk2, Grm2, Grm3, Grm4, Grm6, Grm7, Grm8, Hc, Hcar1, Hcar2, Hebp1, Hrh4, Htr1b, Htr1d, Htr1f, Htr5a, Insl5, Kng2, Lpar1, Lpar2, Lpar3, Lpar5, Mapk1, Mchr1, Mtnr1a, Mtnr1b, Nms, Nmu, Nmur1, Nmur2, Npb, Npbwr1, Npw, Npy, Npy1r, Npy2r, Npy4r, Npy5r, Opn1mw, Opn1sw, Opn3, Opn5, Oprd1, Oprk1, Oprl1, Oprm1, Oxgr1, P2ry12, P2ry13, P2ry14, P2ry4, Pcp2, Pde1a, Pde1b, Pde1c, Pde4a, Pde4b, Pde4c, Pde4d, Pdyn, Penk, Pf4, Pla2g4a, Plcb1, Plcb2, Plcb3, Plcb4, Pmch, Pnoc, Pomc, Ppbp, Ppp1ca, Ppp1r1b, Ppp2ca, Ppp2cb, Ppp2r1a, Ppp2r1b, Ppp2r5d, Ppy, Prkaca, Prkacb, Prkar1a, Prkar1b, Prkar2a, Prkar2b, Prkca, Prkcd, Prkcg, Psap, Ptgdr2, Ptger3, Pyy, Rgr, Rgs1, Rgs11, Rgs12, Rgs13, Rgs14, Rgs16, Rgs17, Rgs18, Rgs19, Rgs20, Rgs21, Rgs3, Rgs4, Rgs5, Rgs6, Rgs7, Rgs8, Rgs9, Rho, Rln3, Rrh, Rxfp3, Rxfp4, S1pr2, S1pr3, S1pr4, S1pr5, Src, Sst, Sstr1, Sstr2, Sstr3, Sstr4, Sstr5, Sucnr1, Tas1r1, Tas1r2, Tas1r3, Tas2r105, Tas2r107, Tas2r108, Tas2r118, Tas2r119, Tas2r120, Tas2r121, Tas2r126, Tas2r130, Tas2r131, Tas2r135, Tas2r136, Tas2r137, Tas2r138, Tas2r139, Tas2r140, Tas2r144

Name of the pathway: G alpha (i) signalling events
Reactome R-MMU-418594

Part of: GPCR downstream signalling
Sub-pathways:
- Opioid Signalling

References, PMID: 9278091, 12058044, 18434541, 3113327, 11007482